L-valine biosynthesis in Methanofollis formosanus

Class: Amino-acid biosynthesis. Proteins placed by automatic annotation (unreviewed entries).

Sub-pathway: L-valine from pyruvate
Step 1 of 4: acetolactate synthase (EC 2.2.1.6). Genes: ilvB (E2N92_00175, A0A8G1A006), ilvN (E2N92_00180, A0A8G1A0P8)
  2 pyruvate + H(+) = (2S)-2-acetolactate + CO2 [RHEA:25249]
Step 2 of 4: ketol-acid reductoisomerase (NADP(+)) (EC 1.1.1.86); ketol-acid reductoisomerase [NAD(P)(+)] (EC 1.1.1.383); ketol-acid reductoisomerase (NAD(+)) (EC 1.1.1.382). Genes: ilvC (E2N92_08375, A0A8G1A5G3)
  (2R)-2,3-dihydroxy-3-methylbutanoate + NADP(+) = (2S)-2-acetolactate + NADPH + H(+) [RHEA:22068]
  (2R,3R)-2,3-dihydroxy-3-methylpentanoate + NADP(+) = (S)-2-ethyl-2-hydroxy-3-oxobutanoate + NADPH + H(+) [RHEA:13493]
  (2R)-2,3-dihydroxy-3-methylbutanoate + NAD(+) = (2S)-2-acetolactate + NADH + H(+) [RHEA:30627]
Step 3 of 4: dihydroxy-acid dehydratase (EC 4.2.1.9). Genes: ilvD (E2N92_02270, A0A8G0ZYX7)
  (2R,3R)-2,3-dihydroxy-3-methylpentanoate = (S)-3-methyl-2-oxopentanoate + H2O [RHEA:27694]
  (2R)-2,3-dihydroxy-3-methylbutanoate = 3-methyl-2-oxobutanoate + H2O [RHEA:24809]
Step 4 of 4: branched-chain-amino-acid transaminase (EC 2.6.1.42). Genes: ilvE (E2N92_04040, A0A8G1A099)
  L-leucine + 2-oxoglutarate = 4-methyl-2-oxopentanoate + L-glutamate [RHEA:18321]
  L-valine + 2-oxoglutarate = 3-methyl-2-oxobutanoate + L-glutamate [RHEA:24813]
  L-isoleucine + 2-oxoglutarate = (S)-3-methyl-2-oxopentanoate + L-glutamate [RHEA:24801]
